L-lysine biosynthesis via DAP pathway in Parvularcula mediterranea

Class: Amino-acid biosynthesis. Proteins placed by automatic annotation (unreviewed entries).

Sub-pathway: (S)-tetrahydrodipicolinate from L-aspartate
Step 1 of 4: aspartate kinase (EC 2.7.2.4). Genes: HK107_12610 (A0A7Y3W5W0)
  L-aspartate + ATP = 4-phospho-L-aspartate + ADP [RHEA:23776]
Step 2 of 4: aspartate-semialdehyde dehydrogenase (EC 1.2.1.11). Genes: asd (HK107_11450, A0A7Y3RMR2)
  L-aspartate 4-semialdehyde + phosphate + NADP(+) = 4-phospho-L-aspartate + NADPH + H(+) [RHEA:24284]
Step 3 of 4: 4-hydroxy-tetrahydrodipicolinate synthase (EC 4.3.3.7). Genes: dapA (HK107_13380, A0A7Y3W6G4)
  L-aspartate 4-semialdehyde + pyruvate = (2S,4S)-4-hydroxy-2,3,4,5-tetrahydrodipicolinate + H2O + H(+) [RHEA:34171]
Step 4 of 4: 4-hydroxy-tetrahydrodipicolinate reductase (EC 1.17.1.8). Genes: dapB (HK107_06005, A0A7Y3RKS3)
  (S)-2,3,4,5-tetrahydrodipicolinate + NAD(+) + H2O = (2S,4S)-4-hydroxy-2,3,4,5-tetrahydrodipicolinate + NADH + H(+) [RHEA:35323]
  (S)-2,3,4,5-tetrahydrodipicolinate + NADP(+) + H2O = (2S,4S)-4-hydroxy-2,3,4,5-tetrahydrodipicolinate + NADPH + H(+) [RHEA:35331]

Sub-pathway: LL-2,6-diaminopimelate from (S)-tetrahydrodipicolinate (succinylase route)
Step 1 of 3: 2,3,4,5-tetrahydropyridine-2,6-dicarboxylate N-succinyltransferase (EC 2.3.1.117). Genes: dapD (HK107_05590, A0A7Y3RLZ9)
  (S)-2,3,4,5-tetrahydrodipicolinate + succinyl-CoA + H2O = (S)-2-succinylamino-6-oxoheptanedioate + CoA [RHEA:17325]
Step 3 of 3: succinyl-diaminopimelate desuccinylase (EC 3.5.1.18). Genes: dapE (HK107_07305, A0A7Y3RL65)
  N-succinyl-(2S,6S)-2,6-diaminopimelate + H2O = (2S,6S)-2,6-diaminopimelate + succinate [RHEA:22608]

Sub-pathway: DL-2,6-diaminopimelate from LL-2,6-diaminopimelate
Step 1 of 1: diaminopimelate epimerase (EC 5.1.1.7). Genes: dapF (HK107_06175, A0A7Y3W4W5)
  (2S,6S)-2,6-diaminopimelate = meso-2,6-diaminopimelate [RHEA:15393]

Sub-pathway: L-lysine from DL-2,6-diaminopimelate
Step 1 of 1: diaminopimelate decarboxylase (EC 4.1.1.20). Genes: lysA (HK107_07335, A0A7Y3W542)
  meso-2,6-diaminopimelate + H(+) = L-lysine + CO2 [RHEA:15101]
